L-valine biosynthesis in Pontibacter fetidus

Class: Amino-acid biosynthesis. Proteins placed by automatic annotation (unreviewed entries).

Sub-pathway: L-valine from pyruvate
Step 1 of 4: acetolactate synthase (EC 2.2.1.6). Genes: ilvB (GWO68_07310, A0A6B2H5X9)
  2 pyruvate + H(+) = (2S)-2-acetolactate + CO2 [RHEA:25249]
Step 3 of 4: dihydroxy-acid dehydratase (EC 4.2.1.9). Genes: ilvD (GWO68_07315, A0A6B2H0S2)
  (2R,3R)-2,3-dihydroxy-3-methylpentanoate = (S)-3-methyl-2-oxopentanoate + H2O [RHEA:27694]
  (2R)-2,3-dihydroxy-3-methylbutanoate = 3-methyl-2-oxobutanoate + H2O [RHEA:24809]
Step 4 of 4: branched-chain-amino-acid transaminase (EC 2.6.1.42). Genes: ilvE (GWO68_07320, A0A6B2GXP4), GWO68_01800 (A0A6B2GXQ3)
  L-valine + 2-oxoglutarate = 3-methyl-2-oxobutanoate + L-glutamate [RHEA:24813]
  L-leucine + 2-oxoglutarate = 4-methyl-2-oxopentanoate + L-glutamate [RHEA:18321]
  L-isoleucine + 2-oxoglutarate = (S)-3-methyl-2-oxopentanoate + L-glutamate [RHEA:24801]

Not placed at a step:
Other members. Genes: ilvC (GWO68_07300, A0A6B2GXY1)
